# Lipid metabolism > sphingolipid biosynthesis > glycosylinositol phosphorylceramide (GIPC) biosynthesis > GIPC N-acetylglucosamine transferase (GINT1)

Organism: Panicum hallii
Source: MapMan bin assignment (PLAZA 5.0)

Genes assigned to this bin (2):
- Pahal.3G198000
- Pahal.9G133100

Identifier: 5.4.14.4
Parent bin: Lipid metabolism > sphingolipid biosynthesis > glycosylinositol phosphorylceramide (GIPC) biosynthesis
